# Photosynthesis > photophosphorylation > cyclic electron flow > PGR5-PGRL1 complex

Organism: Davidia involucrata
Source: MapMan bin assignment (PLAZA 5.0)

Photosynthesis > photophosphorylation > cyclic electron flow > PGR5-PGRL1 complex > component PGR5 (2):
- Dinv29813
- Dinv27097

Photosynthesis > photophosphorylation > cyclic electron flow > PGR5-PGRL1 complex > component PGRL1 (2):
Dinv37708, Dinv39038

Identifier: 1.1.6.1
Parent bin: Photosynthesis > photophosphorylation > cyclic electron flow
Child terms with annotated genes: Photosynthesis > photophosphorylation > cyclic electron flow > PGR5-PGRL1 complex > component PGR5 (2); Photosynthesis > photophosphorylation > cyclic electron flow > PGR5-PGRL1 complex > component PGRL1 (2)
